N(7)-methylguanine-tRNA biosynthesis in Phytopseudomonas straminea

Class: tRNA modification. Proteins placed by automatic annotation (unreviewed entries).

Member: tRNA (guanine(46)-N(7))-methyltransferase (EC 2.1.1.33). Genes: trmB (SAMN05216372_110127, A0A1I1YHH7)
  guanosine(46) in tRNA + S-adenosyl-L-methionine = N(7)-methylguanosine(46) in tRNA + S-adenosyl-L-homocysteine [RHEA:42708]
